Pathway: Cationic antimicrobial peptide (CAMP) resistance - Amygdalobacter indicium
KEGG pathway aim01503
Organism: Amygdalobacter indicium (Prokaryotes > Bacteria > Clostridia > Amygdalobacter)
Genes are placed on KEGG's reference pathway by orthology. The organism may not use every step.
Only part of this genome's gene assignments is listed here.
Class: Human Diseases > Drug resistance: antimicrobial

[Genes]
  PYS61_03685: trypsin-like peptidase domain-containing protein [K04771; EC 3.4.21.107]
